Wnt signaling pathway - Nannospalax galili (Upper Galilee mountains blind mole rat)
KEGG pathway ngi04310
Organism: Nannospalax galili (Upper Galilee mountains blind mole rat) (Eukaryotes > Animals > Mammals > Rodents)
Genes are placed on KEGG's reference pathway by orthology. The organism may not use every step.
Class: Environmental Information Processing > Signal transduction

Interactions and regulation (reference wiring, genes placed by orthology):
  Key: -> activation, -| inhibition, => induced expression, =| repressed expression, --- binding, -+- dissociation, ..> indirect effect, -/- lost interaction, ... state change.
  Rspo1 group (Rspo1, Rspo2, Rspo3, Rspo4) is linked to Lgr4/Lgr5/Lgr6 (relation type not given)
  Rspo1 group -| Rnf43; Znrf3
  Znrf3 -| Fzd2 group (Fzd2, Fzd3, Fzd4, Fzd5, Fzd8, Fzd6, Fzd1, Fzd7, Fzd9, Fzd10)
  Fzd2 group ..> Dvl3/Dvl1/Dvl2
  Dvl3/Dvl1/Dvl2 -| Gsk3b
  Dvl3/Dvl1/Dvl2 --- Csnk2a2/Csnk2a1/Csnk2b
  Gsk3b --- Frat1/Frat2
  Gsk3b -| Ctnnb1 (phosphorylation)
  Frat1/Frat2 --- Dvl3/Dvl1/Dvl2
  Ctnnb1 -> Tcf7 group (Tcf7, Tcf7l1, Tcf7l2, Lef1)
  Tcf7 group => Myc; Jun; Fosl1; Ccnd1/Ccnd2/Ccnd3; Ppard; Mmp7
  Rnf43 -| Fzd2 group
  Porcn -> Wnt2b group (Wnt2b, Wnt2, Wnt3, Wnt3a, Wnt4, Wnt5b, Wnt5a, Wnt6, Wnt7a, Wnt7b, Wnt8a, Wnt8b, Wnt9b, Wnt9a, Wnt10a, Wnt10b, Wnt11, Wnt16, Wnt1)
  Wnt2b group -> Fzd2 group; Lrp6/Lrp5
  Lrp6/Lrp5 --- Fzd2 group
  Cer1 -| Wnt2b group
  Notum -| Wnt2b group
  Serpinf1 -| Lrp6/Lrp5
  Sfrp1 group (Sfrp1, Sfrp2, Frzb, Sfrp4, Sfrp5) -| Wnt2b group; Fzd2 group
  Cxxc4 -| Dvl3/Dvl1/Dvl2
  Prkacb/Prkaca --- Psen1
  Prkacb/Prkaca -| Gsk3b
  Prkacb/Prkaca phosphorylates Ctnnb1
  Psen1 -> Ctnnb1
  Csnk1a1 --- Axin1/Axin2; Ctnnb1
  Axin1/Axin2 --- Csnk1e; Dvl3/Dvl1/Dvl2; Gsk3b; Apc/Apc2; Ctnnb1
  Apc/Apc2 --- Ctnnb1; Dvl3/Dvl1/Dvl2
  Lzts2 -| Ctnnb1
  Map3k7 phosphorylates Nlk
  Nlk -| Tcf7 group (phosphorylation)
  Chd8 -| Ctnnb1
  Ruvbl1 --- Tcf7 group; Ctnnb1
  Smad4 -> Tcf7 group
  Ep300/Crebbp --- Tcf7 group
  Wif1 -| Wnt2b group
  Dkk4/Dkk1/Dkk2 -| Lrp6/Lrp5
  Sost -| Lrp6/Lrp5
  Bambi -> Lrp6/Lrp5; Fzd2 group (binding/association)
  Bambi -> Dvl3/Dvl1/Dvl2
  Apcdd1/Apcdd1l -| Wnt2b group; Lrp6/Lrp5
  Nkd1/Nkd2 -> Dvl3/Dvl1/Dvl2
  Nkd1/Nkd2 -| Dvl3/Dvl1/Dvl2
  Dvl3/Dvl1/Dvl2 ..> Rac1/Rac2
  Dvl3/Dvl1/Dvl2 --- Vangl1/Vangl2; Prickle4 group (Prickle4, Prickle2, Prickle3, Prickle1)
  Prickle4 group --- Vangl1/Vangl2
  Rac1/Rac2 -> Mapk8/Mapk10/Mapk9
  Senp2 group (Senp2, 103724651 [SENP2], 103737228 [SENP2], 103742096 [SENP2]) -| Dvl3/Dvl1/Dvl2
  Tp53 ..> Siah1
  Siah1 --- Cacybp; Ctnnb1
  Cacybp --- Skp1
  Skp1 --- Tbl1xr1/Tbl1x
  Tbl1xr1/Tbl1x --- Apc/Apc2
  Tbl1xr1/Tbl1x ubiquitinates Ctnnb1
  Apc/Apc2 --- Skp1
  Btrc/Fbxw11 ubiquitinates Ctnnb1
  Btrc/Fbxw11 --- Skp1
  Skp1 --- Cul1
  Cul1 --- Rbx1
  Ctnnbip1 -| Ctnnb1
  Mcc -| Ccar2
  Ccar2 -| Sirt1
  Sirt1 -| Ctnnb1
  Sox17 -| Tcf7 group
  Ctbp1/Ctbp2 -| Tcf7 group
  Tle1 group (Tle1, Tle4, Tle3, Tle2, Tle6) -| Tcf7 group
  Ctnnd2 -| Tcf7 group
  Rhoa/103743359 [RHOA] ..> Mapk8/Mapk10/Mapk9
  Rhoa/103743359 [RHOA] -+- Daam2/Daam1
  Rhoa/103743359 [RHOA] -> Rock2
  Daam2/Daam1 --- Dvl3/Dvl1/Dvl2
  Wnt11 -> Fzd2 group
  Fzd2 group --- Gpc4; Ror1/Ror2; Ryk
  Invs --- Dvl3/Dvl1/Dvl2
  Wnt5b/Wnt5a -> Fzd2 group
  Fzd2 group ..> Plcb1/Plcb3/Plcb2
  Plcb1/Plcb3/Plcb2 is linked to Camk2b group (Camk2b, Camk2g, Camk2d, Camk2a), Ppp3ca group (Ppp3ca, Ppp3cb, Ppp3cc, Ppp3r1, Ppp3r2) and Prkca/Prkcb/Prkcg via Calcium cation
  Ppp3ca group dephosphorylates Nfatc1 group (Nfatc1, Nfatc2, Nfatc3, Nfatc4)

Genes:
  Porcn (103741637): porcupine homolog (Drosophila) [K00181; EC 2.3.1.250]
  Wnt2b (103734912): Wnt family member 2B [K00182]
  Wnt2 (103737375): Wnt family member 2 [K00182]
  Wnt3 (103724772): Wnt family member 3 [K00312]
  Wnt3a (103739037): Wnt family member 3A [K00312]
  Wnt4 (103746395): Wnt family member 4 [K00408]
  Wnt5b (103739374): Wnt family member 5B [K00444]
  Wnt5a (103749032): Wnt family member 5A [K00444]
  Wnt6 (103727729): Wnt family member 6 [K00445]
  Wnt7a (103730373): Wnt family member 7A [K00572]
  Wnt7b (103743417): Wnt family member 7B [K00572]
  Wnt8a (103735176): Wnt family member 8A [K00714]
  Wnt8b (103743982): Wnt family member 8B [K00714]
  Wnt9b (103724773): Wnt family member 9B [K01064]
  Wnt9a (103740409): Wnt family member 9A [K01064]
  Wnt10a (103727730): Wnt family member 10A [K01357]
  Wnt10b (103750565): Wnt family member 10B [K01357]
  Wnt11 (103743015): Wnt family member 11 [K01384]
  Mmp7 (103731642): matrix metallopeptidase 7 [K01397; EC 3.4.24.23]
  Wnt16 (103730604): Wnt family member 16 [K01558]
  Cer1 (103746575): cerberus 1 [K01645]
  Wif1 (103730877): WNT inhibitory factor 1 [K01691]
  Apc (103735168): APC, WNT signaling pathway regulator [K02085]
  Apc2 (103737324): APC2, WNT signaling pathway regulator [K02085]
  Ctnnb1 (103747127): catenin beta 1 [K02105]
  Axin1 (103748223): axin 1 [K02157]
  Dkk4 (103726619): dickkopf WNT signaling pathway inhibitor 4 [K02165]
  Dkk1 (103732510): dickkopf WNT signaling pathway inhibitor 1 [K02165]
  Dkk2 (103740598): dickkopf WNT signaling pathway inhibitor 2 [K02165]
  Sfrp1 (103749421): secreted frizzled-related protein 1 [K02166]
  Sfrp2 (103750989): secreted frizzled-related protein 2 [K02176]
  Sfrp4 (103743890): secreted frizzled-related protein 4 [K02185]
  Sfrp5 (103733189): secreted frizzled related protein 5 [K02222]
  Fzd2 (103738297): frizzled class receptor 2 [K02235]
  Fzd3 (103729990): frizzled class receptor 3 [K02329]
  Dvl3 (103732646): dishevelled segment polarity protein 3 [K02353]
  Dvl1 (103749746): dishevelled segment polarity protein 1 [K02353]
  Dvl2 (103752158): dishevelled segment polarity protein 2 [K02353]
  Fzd4 (103742963): frizzled class receptor 4 [K02354]
  Fzd5 (103744444): frizzled class receptor 5 [K02375]
  Fzd8 (103748031): frizzled class receptor 8 [K02375]
  Fzd6 (103748769): frizzled class receptor 6 [K02376]
  Fzd1 (103725249): frizzled class receptor 1 [K02432]
  Fzd7 (103736031): frizzled class receptor 7 [K02432]
  Tcf7 (103729786): transcription factor 7 (T-cell specific, HMG-box) [K02620]
  Prkca (103742202): protein kinase C alpha [K02677; EC 2.7.11.13]
  Fzd9 (103746251): frizzled class receptor 9 [K02842]
  Fzd10 (103750619): frizzled class receptor 10 [K02842]
  Lrp6 (103737771): LDL receptor related protein 6 [K03068]
  Lrp5 (103744519): LDL receptor related protein 5 [K03068]
  Frat1 (103733205): FRAT1, WNT signaling pathway regulator [K03069]
  Gsk3b (103741948): glycogen synthase kinase 3 beta [K03083; EC 2.7.11.26]
  Skp1 (103729775): S-phase kinase associated protein 1 [K03094]
  Frat2 (103733235): FRAT2, WNT signaling pathway regulator [K03096]
  Csnk2a2 (103735565): casein kinase 2 alpha 2 [K03097; EC 2.7.11.1]
  Csnk2a1 (103751629): casein kinase 2 alpha 1 [K03097; EC 2.7.11.1]
  Csnk2b (103724441): casein kinase 2 beta [K03115]
  Wnt1 (103750567): Wnt family member 1 [K03209]
  Nkd1 (103730122): naked cuticle homolog 1 [K03213]
  Nkd2 (103749688): naked cuticle homolog 2 [K03213]
  Cxxc4 (103740619): CXXC finger protein 4 [K03344]
  103724651: sentrin-specific protease 2-like [K03345; EC 3.4.22.68]
  Senp2 (103732672): SUMO1/sentrin/SMT3 specific peptidase 2 [K03345; EC 3.4.22.68]
  103737228: sentrin-specific protease 2-like [K03345; EC 3.4.22.68]
  103742096: sentrin-specific protease 2-like [K03345; EC 3.4.22.68]
  Cul1 (103731381): cullin 1 [K03347]
  Btrc (103744000): beta-transducin repeat containing E3 ubiquitin protein ligase [K03362]
  Fbxw11 (103748186): F-box and WD repeat domain containing 11 [K03362]
  Rbx1 (103743488): ring-box 1 [K03868; EC 2.3.2.32]
  Lgr5 (103735337): leucine rich repeat containing G protein-coupled receptor 5 [K04308]
  Lgr4 (103748476): leucine rich repeat containing G protein-coupled receptor 4 [K04309]
  Prkacb (103728095): protein kinase cAMP-activated catalytic subunit beta [K04345; EC 2.7.11.11]
  Prkaca (103751850): protein kinase cAMP-activated catalytic subunit alpha [K04345; EC 2.7.11.11]
  Ppp3ca (103728037): protein phosphatase 3 catalytic subunit alpha [K04348; EC 3.1.3.16]
  Ppp3cb (103736944): protein phosphatase 3 catalytic subunit beta [K04348; EC 3.1.3.16]
  Ppp3cc (103747869): protein phosphatase 3 catalytic subunit gamma [K04348; EC 3.1.3.16]
  Myc (103743920): v-myc avian myelocytomatosis viral oncogene homolog [K04377]
  Axin2 (103742203): axin 2 [K04385]
  Rac1 (103726484): ras-related C3 botulinum toxin substrate 1 (rho family, small GTP binding protein Rac1) [K04392]
  Map3k7 (103739547): mitogen-activated protein kinase kinase kinase 7 [K04427; EC 2.7.11.25]
  Mapk8 (103735023): mitogen-activated protein kinase 8 [K04440; EC 2.7.11.24]
  Mapk10 (103748972): mitogen-activated protein kinase 10 [K04440; EC 2.7.11.24]
  Mapk9 (103749366): mitogen-activated protein kinase 9 [K04440; EC 2.7.11.24]
  Nfatc1 (103748128): nuclear factor of activated T-cells 1 [K04446]
  Jun (103737138): Jun proto-oncogene, AP-1 transcription factor subunit [K04448]
  Tp53 (103752115): tumor protein p53 [K04451]
  Nlk (103724495): nemo like kinase [K04468; EC 2.7.11.24]
  Tcf7l1 (103739783): transcription factor 7 like 1 [K04490]
  Tcf7l2 (103731749): transcription factor 7 like 2 [K04491]
  Lef1 (103742515): lymphoid enhancer binding factor 1 [K04492]
  Ctnnbip1 (103733106): beta-catenin-interacting protein 1 (inhibitor of beta-catenin and Tcf-4) [K04493]
  Chd8 (103733815): chromodomain helicase DNA binding protein 8 [K04494; EC 5.6.2.-]
  Sox17 (103743190): SRY-box 17 [K04495]
  Ctbp1 (103741116): C-terminal binding protein 1 [K04496; EC 1.1.1.428]
  Ctbp2 (103744263): C-terminal binding protein 2 [K04496; EC 1.1.1.428]
  Tle1 (103735707): transducin like enhancer of split 1 [K04497]
  Tle4 (103735709): transducin like enhancer of split 4 [K04497]
  Tle3 (103736829): transducin like enhancer of split 3 [K04497]
  Tle2 (103737239): transducin like enhancer of split 2 [K04497]
  Tle6 (103737396): transducin like enhancer of split 6 [K04497]
  Ep300 (103743486): E1A binding protein p300 [K04498; EC 2.3.1.48]
  Crebbp (103744441): CREB binding protein [K04498; EC 2.3.1.48]
  Ruvbl1 (103730346): RuvB like AAA ATPase 1 [K04499; EC 5.6.2.4]
  Smad4 (103726635): SMAD family member 4 [K04501]
  Fosl1 (103725010): FOS like 1, AP-1 transcription factor subunit [K04502]
  Ccnd1 (103751498): cyclin D1 [K04503]
  Ppard (103739671): peroxisome proliferator activated receptor delta [K04504]
  Psen1 (103747390): presenilin 1 [K04505; EC 3.4.23.-]
  Siah1 (103725299): siah E3 ubiquitin protein ligase 1 [K04506; EC 2.3.2.27]
  Cacybp (103727984): calcyclin binding protein [K04507]
  Tbl1xr1 (103738674): transducin beta like 1 X-linked receptor 1 [K04508]
  Tbl1x (103745260): transducin beta like 1X-linked [K04508]
  Vangl1 (103734946): vang-like [K04510]
  Vangl2 (103740220): vang-like [K04510]
  Prickle4 (103725838): prickle [K04511]
  Prickle2 (103729130): prickle [K04511]
  Prickle3 (103741670): prickle [K04511]
  Prickle1 (103743525): prickle [K04511]
  Daam2 (103738101): dishevelled associated activator of morphogenesis 2 [K04512]
  Daam1 (103739193): dishevelled associated activator of morphogenesis 1 [K04512]
  103743359: transforming protein RhoA-like [K04513]
  Rhoa (103750189): ras homolog family member A [K04513]
  Camk2b (103734983): calcium/calmodulin dependent protein kinase II beta [K04515; EC 2.7.11.17]
  Camk2g (103736933): calcium/calmodulin dependent protein kinase II gamma [K04515; EC 2.7.11.17]
  Camk2d (103743264): calcium/calmodulin dependent protein kinase II delta [K04515; EC 2.7.11.17]
  Camk2a (103747079): calcium/calmodulin dependent protein kinase II alpha [K04515; EC 2.7.11.17]
  Celsr2 (103747845): cadherin EGF LAG seven-pass G-type receptor 2 [K04601]
  Celsr3 (103750216): cadherin EGF LAG seven-pass G-type receptor 3 [K04602]
  Ror1 (103732478): receptor tyrosine kinase like orphan receptor 1 [K05122; EC 2.7.10.1]
  Ror2 (103745415): receptor tyrosine kinase like orphan receptor 2 [K05123; EC 2.7.10.1]
  Ryk (103748948): receptor-like tyrosine kinase [K05128; EC 2.7.10.1]
  Plcb1 (103735195): phospholipase C beta 1 [K05858; EC 3.1.4.11]
  Plcb3 (103738797): phospholipase C beta 3 [K05858; EC 3.1.4.11]
  Plcb2 (103741502): phospholipase C beta 2 [K05858; EC 3.1.4.11]
  Ppp3r1 (103734750): protein phosphatase 3 regulatory subunit B, alpha [K06268]
  Ppp3r2 (103749104): calcineurin subunit B type 2 [K06268]
  Rac2 (103748617): ras-related C3 botulinum toxin substrate 2 (rho family, small GTP binding protein Rac2) [K07860]
  Gpc4 (103728773): glypican 4 [K08110]
  Lgr6 (103731834): leucine rich repeat containing G protein-coupled receptor 6 [K08399]
  Csnk1a1 (103738092): casein kinase 1 alpha 1 [K08957; EC 2.7.11.1]
  Csnk1e (103748588): casein kinase 1 epsilon [K08960; EC 2.7.11.1]
  Ccnd2 (103727547): cyclin D2 [K10151]
  Ccnd3 (103725891): cyclin D3 [K10152]
  Bambi (103747988): BMP and activin membrane-bound inhibitor [K10162]
  Sirt1 (103733767): sirtuin 1 [K11411; EC 2.3.1.286]
  Rnf43 (103741782): ring finger protein 43 [K15694; EC 2.3.2.27]
  Znrf3 (103740477): zinc and ring finger 3 [K16273; EC 2.3.2.27]
  Sost (103738270): sclerostin [K16834]
  Nfatc2 (103735763): nuclear factor of activated T-cells 2 [K17332]
  Nfatc3 (103734978): nuclear factor of activated T-cells 3 [K17333]
  Nfatc4 (103739410): nuclear factor of activated T-cells 4 [K17334]
  Rock2 (103747607): Rho associated coiled-coil containing protein kinase 2 [K17388; EC 2.7.11.39]
  Rspo1 (103747691): R-spondin 1 [K19471]
  Serpinf1 (103730519): serpin family F member 1 [K19614]
  Invs (103749086): inversin [K19626]
  Prkcb (103746928): protein kinase C beta [K19662; EC 2.7.11.13]
  Prkcg (103729666): protein kinase C gamma [K19663; EC 2.7.11.13]
  Notum (103730157): NOTUM, palmitoleoyl-protein carboxylesterase [K19882; EC 3.1.1.98]
  Ankrd6 (103751154): ankyrin repeat domain 6 [K21435]
  Ccn4 (103728462): WNT1 inducible signaling pathway protein 1 [K22471]
  Rspo2 (103748754): R-spondin 2 [K23097]
  Rspo3 (103734599): R-spondin 3 [K23098]
  Rspo4 (103735220): R-spondin 4 [K23099]
  Cby1 (103748583): protein chibby 1 [K23402]
  Ctnnd2 (103737808): catenin delta-2 [K23491]
  Smad3 (103736807): SMAD family member 3 [K23605]
  Frzb (103729866): secreted frizzled-related protein 3 [K25481]
  Ccdc88c (103724626): protein Daple [K25811]
  Apcdd1 (103735427): protein APCDD1 [K25812]
  Apcdd1l (103741820): protein APCDD1 [K25812]
  Ccar2 (103747925): cell cycle and apoptosis regulator 2 [K25816]
  Lzts2 (103743994): leucine zipper putative tumor suppressor 2 [K26471]
  Mcc (103727405): colorectal mutant cancer protein [K26734]
